L-histidine biosynthesis in Halolamina pelagica

Class: Amino-acid biosynthesis. Proteins placed by automatic annotation (unreviewed entries).

Sub-pathway: L-histidine from 5-phospho-alpha-D-ribose 1-diphosphate
Step 2 of 9: phosphoribosyl-ATP diphosphatase (EC 3.6.1.31). Genes: hisE (SY89_00030, A0A0P7H7G3), hisE (SAMN05216277_11112, A0A1I5TXZ5)
  1-(5-phospho-beta-D-ribosyl)-ATP + H2O = 1-(5-phospho-beta-D-ribosyl)-5'-AMP + diphosphate + H(+) [RHEA:22828]
Step 3 of 9: phosphoribosyl-AMP cyclohydrolase (EC 3.5.4.19). Genes: hisI (SY89_00484, A0A0P7FSV3), hisI (SAMN05216277_106152, A0A1I5SJX0)
  1-(5-phospho-beta-D-ribosyl)-5'-AMP + H2O = 1-(5-phospho-beta-D-ribosyl)-5-[(5-phospho-beta-D-ribosylamino)methylideneamino]imidazole-4-carboxamide [RHEA:20049]
Step 4 of 9: 1-(5-phosphoribosyl)-5-[(5-phosphoribosylamino)methylideneamino]imidazole-4-carboxamide isomerase (EC 5.3.1.16). Genes: hisF_1 (SY89_00526, A0A0P7GMA0), hisA (SAMN05216277_106183, A0A1I5SMD5)
  1-(5-phospho-beta-D-ribosyl)-5-[(5-phospho-beta-D-ribosylamino)methylideneamino]imidazole-4-carboxamide = 5-[(5-phospho-1-deoxy-D-ribulos-1-ylimino)methylamino]-1-(5-phospho-beta-D-ribosyl)imidazole-4-carboxamide [RHEA:15469]
Step 5 of 9: imidazole glycerol-phosphate synthase (EC 4.3.2.10). Genes: hisF_2 (SY89_02679, A0A0P7HE23), hisF (SAMN05216277_10160, A0A1I5M3F5)
  5-[(5-phospho-1-deoxy-D-ribulos-1-ylimino)methylamino]-1-(5-phospho-beta-D-ribosyl)imidazole-4-carboxamide + L-glutamine = D-erythro-1-(imidazol-4-yl)glycerol 3-phosphate + 5-amino-1-(5-phospho-beta-D-ribosyl)imidazole-4-carboxamide + L-glutamate + H(+) [RHEA:24793]
Step 5 of 9: imidazole glycerol-phosphate synthase (EC 4.3.2.10); glutaminase (EC 3.5.1.2). Genes: hisH (SY89_00410, A0A0P7HZB3), hisH (SAMN05216277_10696, A0A1I5SFR6)
  5-[(5-phospho-1-deoxy-D-ribulos-1-ylimino)methylamino]-1-(5-phospho-beta-D-ribosyl)imidazole-4-carboxamide + L-glutamine = D-erythro-1-(imidazol-4-yl)glycerol 3-phosphate + 5-amino-1-(5-phospho-beta-D-ribosyl)imidazole-4-carboxamide + L-glutamate + H(+) [RHEA:24793]
  L-glutamine + H2O = L-glutamate + NH4(+) [RHEA:15889]
Step 6 of 9: imidazoleglycerol-phosphate dehydratase (EC 4.2.1.19). Genes: hisB (SY89_00527, A0A0P7HSZ5), hisB (SAMN05216277_106184, A0A1I5SLV1)
  D-erythro-1-(imidazol-4-yl)glycerol 3-phosphate = 3-(imidazol-4-yl)-2-oxopropyl phosphate + H2O [RHEA:11040]
Step 7 of 9: histidinol-phosphate transaminase (EC 2.6.1.9). Genes: hisC (SAMN05216277_101444, A0A1I5MWW6)
  L-histidinol phosphate + 2-oxoglutarate = 3-(imidazol-4-yl)-2-oxopropyl phosphate + L-glutamate [RHEA:23744]
Step 8 of 9: histidinol-phosphatase (EC 3.1.3.15). Genes: SY89_00212 (A0A0N8HZH2), SAMN05216277_10733 (A0A1I5SVU4)
  L-histidinol phosphate + H2O = L-histidinol + phosphate [RHEA:14465]
Step 9 of 9: histidinol dehydrogenase (EC 1.1.1.23). Genes: hisD (SY89_02740, A0A0P7GRQ4), hisD (SAMN05216277_10140, A0A1I5M185)
  L-histidinol + 2 NAD(+) + H2O = L-histidine + 2 NADH + 3 H(+) [RHEA:20641]
